Organism: Digitaria exilis
Source: MapMan bin assignment (PLAZA 5.0)

Genes assigned to this bin (12):
Dexi2A01G0028150, Dexi2B01G0026750, Dexi6A01G0006390, Dexi6A01G0010810, Dexi6B01G0005830, Dexi7B01G0000110, Dexi9B01G0047200, DexiUA01G0005960, DexiUA01G0008570, DexiUA01G0018920, DexiUA01G0027080, DexiUA01G0028210

MapMan bin: Cellular respiration > tricarboxylic acid cycle > aconitase
Identifier: 2.3.2
Parent bin: Cellular respiration > tricarboxylic acid cycle
